Pathway: Bacterial chemotaxis - Planktothrix rubescens
KEGG pathway prun02030
Organism: Planktothrix rubescens (Prokaryotes > Bacteria > Cyanobacteriota > Planktothrix)
Projected from a reference pathway through KEGG orthologs, so not all of it need apply to this organism.
Class: Cellular Processes > Cell motility

Chemotaxis is the process by which cells sense chemical gradients in their environment and then move towards more favorable conditions. In chemotaxis, events at the receptors control autophosphorylation of the CheA histidine kinase, and the phosphohistidine is the substrate for the response regulator CheY, which catalyzes the transfer of the phosphoryl group to a conserved aspartate. The resulting CheY-P can interact with the switch mechanism in the motor. This interaction causes a change in behavior, such as in direction or speed of rotation of flagella.

Interactions and regulation (reference wiring, genes placed by orthology)
- Key: -> activation, -| inhibition, => induced expression, =| repressed expression, --- binding, -+- dissociation, ..> indirect effect, -/- lost interaction, ... state change.
- cheA -> cheB2/PCC7821_01522 [cheBR] (phosphorylation)

Genes
- cheA (PCC7821_02205): Chemotaxis protein CheA [K03407; EC 2.7.13.3]
- cheW (PCC7821_02208): Chemotaxis protein CheW [K03408]
- cheW (PCC7821_04831): Chemotaxis protein CheW [K03408]
- cheB2 (PCC7821_02204): Chemotaxis response regulator protein-glutamate methylesterase of group 2 operon [K03412; EC 3.1.1.61, 3.5.1.44]
- PCC7821_01522: putative 104,1 kDa protein in hypE 3'region [K13924; EC 2.1.1.80, 3.1.1.61]
- frzF (PCC7821_02209): Protein methyltransferase FrzF [K00575; EC 2.1.1.80]
